# Valine, leucine and isoleucine biosynthesis - Halarcobacter ebronensis
KEGG pathway hebr00290
Organism: Halarcobacter ebronensis (Prokaryotes > Bacteria > Campylobacterota > Halarcobacter)
Projected from a reference pathway through KEGG orthologs, so not all of it need apply to this organism.
Class: Metabolism > Amino acid metabolism

[Valine/isoleucine biosynthesis, pyruvate => valine / 2-oxobutanoate => isoleucine (module M00019, complete in this genome)]
1. Pyruvate => (S)-2-Acetolactate. (S)-2-Acetolactate + CO2 <=> 2 Pyruvate (R00226, EC 2.2.1.6). Catalysed by acetolactate synthase I/II/III large subunit: ilvI (AEBR_1607), als (AEBR_2580); acetolactate synthase I/III small subunit: ilvH (AEBR_1606).
2. (S)-2-Acetolactate <=> 3-Hydroxy-3-methyl-2-oxobutanoic acid (R05071, EC 1.1.1.86). Catalysed by ketol-acid reductoisomerase: ilvC (AEBR_2703).
3. 3-Hydroxy-3-methyl-2-oxobutanoic acid <=> (R)-2,3-Dihydroxy-3-methylbutanoate. (R)-2,3-Dihydroxy-3-methylbutanoate + NADP+ <=> 3-Hydroxy-3-methyl-2-oxobutanoic acid + NADPH + H+ (R04440, EC 1.1.1.86). Catalysed by ketol-acid reductoisomerase: ilvC.
  Alternative to steps 2-3: (S)-2-Acetolactate => (R)-2,3-Dihydroxy-3-methylbutanoate. (R)-2,3-Dihydroxy-3-methylbutanoate + NADP+ <=> (S)-2-Acetolactate + NADPH + H+ (R04439, EC 1.1.1.86). Catalysed by ketol-acid reductoisomerase: ilvC.
4. (R)-2,3-Dihydroxy-3-methylbutanoate => 3-Methyl-2-oxobutanoic acid. (R)-2,3-Dihydroxy-3-methylbutanoate <=> 3-Methyl-2-oxobutanoic acid + H2O (R04441, EC 4.2.1.9). Catalysed by dihydroxy-acid dehydratase: ilvD (AEBR_2811).
5. 3-Methyl-2-oxobutanoic acid => L-Valine. L-Valine + 2-Oxoglutarate <=> 3-Methyl-2-oxobutanoic acid + L-Glutamate (R01214, EC 2.6.1.42). Catalysed by branched-chain amino acid aminotransferase: ilvE (AEBR_0263).
6. New starting compound: 2-Oxobutanoate => (S)-2-Aceto-2-hydroxybutanoate. Pyruvate + 2-Oxobutanoate <=> (S)-2-Aceto-2-hydroxybutanoate + CO2 (R08648, EC 2.2.1.6). Catalysed by acetolactate synthase I/II/III large subunit: ilvI, als; acetolactate synthase I/III small subunit: ilvH.
7. (S)-2-Aceto-2-hydroxybutanoate <=> (R)-3-Hydroxy-3-methyl-2-oxopentanoate (R05069, EC 1.1.1.86). Catalysed by ketol-acid reductoisomerase: ilvC.
8. (R)-3-Hydroxy-3-methyl-2-oxopentanoate <=> (R)-2,3-Dihydroxy-3-methylpentanoate. (R)-2,3-Dihydroxy-3-methylpentanoate + NADP+ <=> (R)-3-Hydroxy-3-methyl-2-oxopentanoate + NADPH + H+ (R05068, EC 1.1.1.86). Catalysed by ketol-acid reductoisomerase: ilvC.
9. (R)-2,3-Dihydroxy-3-methylpentanoate => (S)-3-Methyl-2-oxopentanoic acid. (R)-2,3-Dihydroxy-3-methylpentanoate <=> (S)-3-Methyl-2-oxopentanoic acid + H2O (R05070, EC 4.2.1.9). Catalysed by dihydroxy-acid dehydratase: ilvD.
10. (S)-3-Methyl-2-oxopentanoic acid => L-Isoleucine. L-Isoleucine + 2-Oxoglutarate <=> (S)-3-Methyl-2-oxopentanoic acid + L-Glutamate (R02199, EC 2.6.1.42). Catalysed by branched-chain amino acid aminotransferase: ilvE.

[Leucine biosynthesis, 2-oxoisovalerate => 2-oxoisocaproate (module M00432, complete in this genome)]
1. 3-Methyl-2-oxobutanoic acid + Acetyl-CoA => alpha-Isopropylmalate. alpha-Isopropylmalate + CoA <=> Acetyl-CoA + 3-Methyl-2-oxobutanoic acid + H2O (R01213, EC 2.3.3.13). Catalysed by 2-isopropylmalate synthase: leuA (AEBR_0649), leuAII (AEBR_1054).
2. alpha-Isopropylmalate <=> (2R,3S)-3-Isopropylmalate. alpha-Isopropylmalate <=> 2-Isopropylmaleate + H2O (R03968, EC 4.2.1.33). Catalysed by 3-isopropylmalate/(R)-2-methylmalate dehydratase large subunit: leuC (AEBR_0298); 3-isopropylmalate/(R)-2-methylmalate dehydratase small subunit: leuD (AEBR_1198). Then: (2R,3S)-3-Isopropylmalate <=> 2-Isopropylmaleate + H2O (R04001, EC 4.2.1.33). Catalysed by 3-isopropylmalate/(R)-2-methylmalate dehydratase large subunit: leuC; 3-isopropylmalate/(R)-2-methylmalate dehydratase small subunit: leuD.
3. (2R,3S)-3-Isopropylmalate => 4-Methyl-2-oxopentanoate. (2R,3S)-3-Isopropylmalate + NAD+ <=> (2S)-2-Isopropyl-3-oxosuccinate + NADH + H+ (R04426, EC 1.1.1.85). Catalysed by 3-isopropylmalate dehydrogenase: leuB (AEBR_1199). Then: 4-Methyl-2-oxopentanoate + CO2 <=> (2S)-2-Isopropyl-3-oxosuccinate (R01652). Non-enzymatic.

[Isoleucine biosynthesis, pyruvate => 2-oxobutanoate (module M00535, partly present)]
1. Pyruvate => (R)-2-Methylmalate. Reaction R07399. No gene is listed for this step.
2. (R)-2-Methylmalate => 2-Methylmaleate. (R)-2-Methylmalate <=> 2-Methylmaleate + H2O (R03896, EC 4.2.1.35). Catalysed by 3-isopropylmalate/(R)-2-methylmalate dehydratase large subunit: leuC; 3-isopropylmalate/(R)-2-methylmalate dehydratase small subunit: leuD.
3. 2-Methylmaleate => D-erythro-3-Methylmalate. 2-Methylmaleate + H2O <=> D-erythro-3-Methylmalate (R03898, EC 4.2.1.35). Catalysed by 3-isopropylmalate/(R)-2-methylmalate dehydratase large subunit: leuC; 3-isopropylmalate/(R)-2-methylmalate dehydratase small subunit: leuD.
4. D-erythro-3-Methylmalate => 2-Oxobutanoate. 2-Oxobutanoate + CO2 + NADH + H+ <=> D-erythro-3-Methylmalate + NAD+ (R00994, EC 1.1.1.85). Catalysed by 3-isopropylmalate dehydrogenase: leuB.

[Further reactions]
  L-Threonine => 2-Oxobutanoate. L-Threonine <=> 2-Oxobutanoate + Ammonia (R00996, EC 4.3.1.19). Catalysed by threonine dehydratase: ilvA (AEBR_0462).
  L-Leucine <=> 4-Methyl-2-oxopentanoate. L-Leucine + 2-Oxoglutarate <=> 4-Methyl-2-oxopentanoate + L-Glutamate (R01090, EC 2.6.1.42). Catalysed by branched-chain amino acid aminotransferase: ilvE.

[Modules complete in this genome]
  Valine/isoleucine biosynthesis, pyruvate => valine / 2-oxobutanoate => isoleucine (M00019)
  Isoleucine biosynthesis, threonine => 2-oxobutanoate => isoleucine (M00570)
  Leucine biosynthesis, 2-oxoisovalerate => 2-oxoisocaproate (M00432)
